L-arginine degradation via AST pathway in Burkholderia dolosa

Class: Amino-acid degradation. Proteins placed by automatic annotation (unreviewed entries).

Sub-pathway: L-glutamate and succinate from L-arginine
Step 2 of 5: N-succinylarginine dihydrolase (EC 3.5.3.23). Genes: astB (I6K02_12020, A0A892HVP5)
  N(2)-succinyl-L-arginine + 2 H2O + 2 H(+) = N(2)-succinyl-L-ornithine + 2 NH4(+) + CO2 [RHEA:19533]
Step 4 of 5: succinylglutamate-semialdehyde dehydrogenase (EC 1.2.1.71). Genes: astD (I6K02_12015, A0A892I1H8)
  N-succinyl-L-glutamate 5-semialdehyde + NAD(+) + H2O = N-succinyl-L-glutamate + NADH + 2 H(+) [RHEA:10812]
Step 5 of 5: succinylglutamate desuccinylase (EC 3.5.1.96). Genes: astE (I6K02_12025, A0A892I472)
  N-succinyl-L-glutamate + H2O = L-glutamate + succinate [RHEA:15169]
